MapMan bin: Protein biosynthesis > translation initiation > Pre-Initiation Complex (PIC) module > eIF2 Met-tRNA binding factor activity > eIF2 Met-tRNA binding factor complex > component eIF2-alpha
Species: Anthoceros agrestis
Database: MapMan bin assignment (PLAZA 5.0)
Identifier: 17.4.1.2.1.1
Parent bin: Protein biosynthesis > translation initiation > Pre-Initiation Complex (PIC) module > eIF2 Met-tRNA binding factor activity > eIF2 Met-tRNA binding factor complex

Genes assigned to this bin (2):
- AagrBONN_evm.TU.Sc2ySwM_117.1662
- AagrBONN_evm.TU.Sc2ySwM_368.2358
